EMBL GEMs Tindallia californiensis APO: Cofactor and Prosthetic Group Biosynthesis
Organism: Tindallia californiensis APO
94 reactions and 87 genes.
The model file names no subsystems; reactions are grouped by the subsystem or pathway that their identifiers have in BiGG, VMH, KEGG or MetaCyc, so a group may be only a fragment of its pathway.

- Chorismate + L-Glutamine => 4-amino-4-deoxychorismate + L-Glutamate in the cytosol. 4-amino-4-deoxychorismate synthase (EC 2.6.1.85), encoded by WP_093314913.1 and WP_093315005.1.
- 4-amino-4-deoxychorismate => 4-Aminobenzoate + H+ + Pyruvate in the cytosol. 4-aminobenzoate synthase (EC 4.1.3.38), encoded by WP_093314573.1 or WP_093314911.1.
- 4-Aminobenzoate + 6-hydroxymethyl-dihydropterin pyrophosphate => Dihydropteroate + Diphosphate in the cytosol. Dihydropteroate synthase (EC 2.5.1.15), encoded by WP_093314905.1.
- ATP + Dihydropteroate + L-Glutamate => ADP + 7,8-Dihydrofolate + H+ + Phosphate in the cytosol. Dihydrofolate synthase (EC 6.3.2.17), encoded by WP_093310826.1.
- 7,8-Dihydrofolate + H+ + Nicotinamide adenine dinucleotide phosphate - reduced <=> Nicotinamide adenine dinucleotide phosphate + 5,6,7,8-Tetrahydrofolate in the cytosol. Dihydrofolate reductase (EC 1.5.1.3), no gene assigned.
- Glyceraldehyde 3-phosphate + H+ + Pyruvate => CO2 + 1-deoxy-D-xylulose 5-phosphate in the cytosol. 1-deoxy-D-xylulose 5-phosphate synthase (EC 2.2.1.7), encoded by WP_093313255.1.
- 1-deoxy-D-xylulose 5-phosphate + H+ + Nicotinamide adenine dinucleotide phosphate - reduced => 2-C-methyl-D-erythritol 4-phosphate + Nicotinamide adenine dinucleotide phosphate in the cytosol. 1-deoxy-D-xylulose reductoisomerase (EC 1.1.1.267), encoded by WP_093313363.1.
- 2-C-methyl-D-erythritol 4-phosphate + CTP + H+ => 4-(cytidine 5'-diphospho)-2-C-methyl-D-erythritol + Diphosphate in the cytosol. 2-C-methyl-D-erythritol 4-phosphate cytidylyltransferase (EC 2.7.7.60), encoded by WP_093315557.1.
- 4-(cytidine 5'-diphospho)-2-C-methyl-D-erythritol + ATP => 2-phospho-4-(cytidine 5'-diphospho)-2-C-methyl-D-erythritol + ADP + H+ in the cytosol. 4-(cytidine 5'-diphospho)-2-C-methyl-D-erythritol kinase (EC 2.7.1.148), encoded by WP_093312268.1.
- 2-phospho-4-(cytidine 5'-diphospho)-2-C-methyl-D-erythritol => 2-C-methyl-D-erythritol 2,4-cyclodiphosphate + CMP in the cytosol. 2-C-methyl-D-erythritol 2,4-cyclodiphosphate synthase (EC 4.6.1.12), encoded by WP_093315555.1.
- 2-C-methyl-D-erythritol 2,4-cyclodiphosphate + Nicotinamide adenine dinucleotide - reduced => 1-hydroxy-2-methyl-2-(E)-butenyl 4-diphosphate + H2O + Nicotinamide adenine dinucleotide in the cytosol. 2C-methyl-D-erythritol 2,4 cyclodiphosphate dehydratase, encoded by WP_093312216.1 or WP_093313359.1.
- H+ + 1-hydroxy-2-methyl-2-(E)-butenyl 4-diphosphate + Nicotinamide adenine dinucleotide - reduced => Dimethylallyl diphosphate + H2O + Nicotinamide adenine dinucleotide in the cytosol. 1-hydroxy-2-methyl-2-(E)-butenyl 4-diphosphate reductase (dmpp) (EC 1.17.1.2), encoded by WP_093313297.1.
- Dimethylallyl diphosphate + Isopentenyl diphosphate => Geranyl diphosphate + Diphosphate in the cytosol. Dimethylallyltranstransferase (EC 2.5.1.1), encoded by WP_093313249.1.
- Geranyl diphosphate + Isopentenyl diphosphate => Farnesyl diphosphate + Diphosphate in the cytosol. Geranyltranstransferase (EC 2.5.1.10), encoded by WP_093313249.1.
- Farnesyl diphosphate + 5 Isopentenyl diphosphate => All-trans-Octaprenyl diphosphate + 5 Diphosphate in the cytosol. Octaprenyl pyrophosphate synthase (EC 2.5.1.90), no gene assigned.
- 1,4-Dihydroxy-2-naphthoate + All-trans-Octaprenyl diphosphate => 2-Demethylmenaquinone 8 + CO2 + H+ + Diphosphate in the cytosol. 1,4-dihydroxy-2-naphthoate octaprenyltransferase, no gene assigned.
- 2-Demethylmenaquinone 8 + S-Adenosyl-L-methionine => S-Adenosyl-L-homocysteine + H+ + Menaquinone 8 in the cytosol. S-adenosylmethione:2-demethylmenaquinone methyltransferase, encoded by WP_093314175.1 or WP_093314711.1.
- Farnesyl diphosphate + 8 Isopentenyl diphosphate => 8 Diphosphate + Undecaprenyl diphosphate in the cytosol. Undecaprenyl diphosphate synthase (EC 2.5.1, 2.5.1.31, 2.5.1.), encoded by WP_093313365.1.
- H+ + 1-hydroxy-2-methyl-2-(E)-butenyl 4-diphosphate + Nicotinamide adenine dinucleotide - reduced => H2O + Isopentenyl diphosphate + Nicotinamide adenine dinucleotide in the cytosol. 1-hydroxy-2-methyl-2-(E)-butenyl 4-diphosphate reductase (ipdp) (EC 1.17.1.2), encoded by WP_093313297.1.
- ATP + L-Cysteine + 1-deoxy-D-xylulose 5-phosphate + L-Tyrosine => 4-Methyl-5-(2-phosphoethyl)-thiazole + L-Alanine + AMP + CO2 + H+ + H2O + Diphosphate + 4-Hydroxy-benzyl alcohol in the cytosol. Thiazole phosphate synthesis, encoded by WP_093315001.1 or (WP_093311414.1 and WP_093312997.1).
- 2-Methyl-4-amino-5-hydroxymethylpyrimidine diphosphate + 4-Methyl-5-(2-phosphoethyl)-thiazole + H+ => Diphosphate + Thiamin monophosphate in the cytosol. Thiamine-phosphate diphosphorylase (EC 2.5.1.3), encoded by WP_093314814.1 or WP_093314997.1.
- ATP + Thiamin monophosphate => ADP + Thiamine diphosphate in the cytosol. Thiamine-phosphate kinase (EC 2.7.4.16), encoded by WP_093311361.1.
- ATP + L-Glutamate + TRNA (Glu) => AMP + L-Glutamyl-tRNA(Glu) + Diphosphate in the cytosol. Glutamyl-tRNA synthetase (EC 6.1.1.24), encoded by WP_093315551.1.
- L-Glutamyl-tRNA(Glu) + H+ + Nicotinamide adenine dinucleotide phosphate - reduced => L-Glutamate 1-semialdehyde + Nicotinamide adenine dinucleotide phosphate + TRNA (Glu) in the cytosol. Glutamyl-tRNA reductase (EC 1.2.1.70), encoded by WP_093309933.1.
- L-Glutamate 1-semialdehyde <=> 5-Amino-4-oxopentanoate in the cytosol. Glutamate-1-semialdehyde aminotransferase (EC 5.4.3.8), encoded by WP_093309931.1 or WP_093312663.1.
- 2 5-Amino-4-oxopentanoate => H+ + 2 H2O + Porphobilinogen in the cytosol. Porphobilinogen synthase (EC 4.2.1.24), encoded by WP_093312738.1.
- H2O + 4 Porphobilinogen => Hydroxymethylbilane + 4 Ammonium in the cytosol. Hydroxymethylbilane synthase (EC 4.3.1.8), encoded by WP_093312733.1.
- Hydroxymethylbilane => H2O + Uroporphyrinogen III in the cytosol. Uroporphyrinogen-III synthase (EC 4.2.1.75), encoded by WP_093312736.1.
- 4 H+ + Uroporphyrinogen III => 4 CO2 + Coproporphyrinogen III in the cytosol. Uroporphyrinogen decarboxylase (uroporphyrinogen III) (EC 4.1.1.37), no gene assigned.
- Coproporphyrinogen III + 2 H+ + O2 => 2 CO2 + 2 H2O + Protoporphyrinogen IX in the cytosol. Coproporphyrinogen oxidase (O2 required) (EC 1.3.3.3), encoded by WP_093310222.1 or WP_093313114.1.
- 1.5 O2 + Protoporphyrinogen IX => 3 H2O + Protoporphyrin in the cytosol. Protoporphyrinogen oxidase (aerobic) (EC 1.3.3.4), encoded by WP_093312307.1.
- Fe2+ + Protoporphyrin => 2 H+ + Protoheme in the cytosol. Ferrochelatase (EC 4.99.1.1), no gene assigned.
- 5-amino-1-(5-phospho-D-ribosyl)imidazole + H2O + Nicotinamide adenine dinucleotide => 4-Amino-2-methyl-5-phosphomethylpyrimidine + 2 Formate + 3 H+ + Nicotinamide adenine dinucleotide - reduced in the cytosol. 4-amino-2-methyl-5-phosphomethylpyrimidine synthetase, encoded by WP_093315003.1.
- 4-Amino-2-methyl-5-phosphomethylpyrimidine + ATP => 2-Methyl-4-amino-5-hydroxymethylpyrimidine diphosphate + ADP in the cytosol. Phosphomethylpyrimidine kinase (EC 2.7.4.7), encoded by WP_093314814.1.
- 2-Methyl-4-amino-5-hydroxymethylpyrimidine diphosphate + H2O => 4-Amino-2-methyl-5-phosphomethylpyrimidine + H+ + Phosphate in the cytosol. 2-Methyl-4-amino-5-hydroxymethylpyrimidine diphosphatase, encoded by WP_093310865.1.
- L-Aspartate + H+ => Beta-Alanine + CO2 in the cytosol. Aspartate 1-decarboxylase (EC 4.1.1.15), encoded by WP_093310000.1.
- Beta-Alanine + ATP + (R)-Pantoate => AMP + H+ + (R)-Pantothenate + Diphosphate in the cytosol. Pantothenate synthase (EC 6.3.2.1), encoded by WP_093311654.1.
- ATP + (R)-Pantothenate => D-4'-Phosphopantothenate + ADP + H+ in the cytosol. Pantothenate kinase (EC 2.7.1.33), encoded by WP_093312266.1 or WP_093314364.1.
- D-4'-Phosphopantothenate + CTP + L-Cysteine => N-((R)-4-Phosphopantothenoyl)-L-cysteine + CMP + H+ + Diphosphate in the cytosol. Phosphopantothenate-cysteine ligase (EC 6.3.2.5), encoded by WP_093313559.1.
- N-((R)-4-Phosphopantothenoyl)-L-cysteine + H+ => CO2 + Pantetheine 4'-phosphate in the cytosol. Phosphopantothenoylcysteine decarboxylase (EC 4.1.1.36), encoded by WP_093313559.1.
- ATP + H+ + Pantetheine 4'-phosphate => Dephospho-CoA + Diphosphate in the cytosol. Pantetheine-phosphate adenylyltransferase (EC 2.7.7.3), encoded by WP_093313533.1 or WP_093314751.1.
- ATP + Dephospho-CoA => ADP + Coenzyme A + H+ in the cytosol. Dephospho-CoA kinase (EC 2.7.1.24), encoded by WP_093310267.1.
- Dethiobiotin + 2 Sulfur <=> Biotin + Hydrogen sulfide in the cytosol. Biotin synthase (EC 2.8.1.6), encoded by WP_093314840.1.
- S-Adenosyl-L-methionine + Dethiobiotin + Sulfur => Biotin + 5'-Deoxyadenosine + H+ + L-Methionine in the cytosol. Biotin synthase (EC 2.8.1.6), encoded by WP_093310112.1.
- 5'-Deoxyadenosine + H2O => 5'-deoxyribose + Adenine in the cytosol. 5'-deoxyadenosine nuclosidase, no gene assigned.
- GTP + H2O => Cyclic pyranopterin monophosphate + Diphosphate in the cytosol. Cyclic pyranopterin monophosphate synthase (EC 4.1.99.18), encoded by WP_093310983.1 and WP_093312999.1.
- Cyclic pyranopterin monophosphate + Cu2+ + 2 MoaD Protein with thiocarboxylate => 5 H+ + 2 MoaD Protein with carboxylate + Molybdopterin in the cytosol. Molybdopterin synthase, encoded by WP_093309867.1 and WP_093312833.1.
- ATP + H+ + MoaD Protein with carboxylate => MoaD Protein with bound AMP + Diphosphate in the cytosol. Molybdopterin synthase sulfurylase, encoded by WP_093312758.1.
- IscS with bound sulfur + MoaD Protein with bound AMP + Nicotinamide adenine dinucleotide - reduced => AMP + IscS sulfur acceptor protein + MoaD Protein with thiocarboxylate + Nicotinamide adenine dinucleotide in the cytosol. MoaD sulfuration (nadh, assumed), encoded by WP_093312833.1 and WP_093313154.1.
- L-Cysteine + IscS sulfur acceptor protein => L-Alanine + IscS with bound sulfur in the cytosol. ISC Cysteine desulfuration, encoded by WP_093313154.1.
- [2Fe-1S] desulfurated iron-sulfur cluster + IscS with bound sulfur + IscU scaffold protein => 4 H+ + IscS sulfur acceptor protein + IscU with bound [2Fe-2S] cluster in the cytosol. ISC [2Fe-2S] regeneration, encoded by WP_093313154.1 and WP_093313156.1.
- Flavin adenine dinucleotide reduced + 2 Fe2+ + 2 IscS with bound sulfur + IscU with bound [2Fe-2S] cluster => Flavin adenine dinucleotide oxidized + 6 H+ + 2 IscS sulfur acceptor protein + IscU with two bound [2Fe-2S] clusters in the cytosol. ISC [2Fe-2S] Synthesis II, encoded by WP_093313154.1 and WP_093313156.1.
- Flavin adenine dinucleotide reduced + 2 H+ + IscU with two bound [2Fe-2S] clusters => Flavin adenine dinucleotide oxidized + IscU with bound [4Fe-4S] cluster in the cytosol. ISC [4Fe-4S] Reduction, encoded by WP_093313156.1 or (WP_093313154.1 and WP_093313156.1).
- 4 H+ + IscU with bound [4Fe-4S] cluster => [4Fe-4S] iron-sulfur cluster + IscU scaffold protein in the cytosol. ISC [4Fe-4S] Transfer, encoded by WP_093313154.1 and WP_093313156.1.
- [4Fe-4S] iron-sulfur cluster + 2 S-Adenosyl-L-methionine + H+ + Nicotinamide adenine dinucleotide + Octanoate (protein bound) => [2Fe-2S] iron-sulfur cluster + 2 5'-Deoxyadenosine + 2 Fe2+ + Lipoate (protein bound) + 2 L-Methionine + Nicotinamide adenine dinucleotide - reduced in the cytosol. Lipoate synthase, encoded by WP_093311610.1.
- [2Fe-2S] iron-sulfur cluster + S-Adenosyl-L-methionine + Dethiobiotin => [2Fe-1S] desulfurated iron-sulfur cluster + Biotin + 5'-Deoxyadenosine + H+ + L-Methionine in the cytosol. Biotin synthase, encoded by WP_093310112.1.
- 4 H+ + IscU with bound [2Fe-2S] cluster => [2Fe-2S] iron-sulfur cluster + IscU scaffold protein in the cytosol. ISC [2Fe-2S] Transfer, encoded by WP_093313154.1 and WP_093313156.1.
- ATP + H+ + Molybdopterin => Adenylated molybdopterin + Diphosphate in the cytosol. Molybdopterin adenylyltransferase (EC 2.7.7.75), encoded by WP_093313001.1.
- Molybdenum cofactor + Adenylated molybdopterin => AMP + Bis-molybdenum cofactor + Cu2+ in the cytosol. Bis-molybdenum cofactor synthase, encoded by WP_093309852.1 or WP_093309870.1 or WP_093315190.1.
- Bis-molybdenum cofactor + GTP + H+ => Bis-molybdopterin mono-guanine dinucleotide + Diphosphate in the cytosol. Bis-molybdopterin guanine dinucleotide synthase (single GDP), encoded by WP_093309839.1 or WP_093315192.1.
- Bis-molybdopterin mono-guanine dinucleotide + GTP + H+ => Bis-molybdopterin guanine dinucleotide + Diphosphate in the cytosol. Bis-molybdopterin guanine dinucleotide synthase, encoded by WP_093309839.1 or WP_093315192.1.
- 2 H+ + Molybdate + Adenylated molybdopterin => AMP + Cu2+ + H2O + Molybdenum cofactor in the cytosol. Molybdenum cofactor synthase, encoded by WP_093309852.1 or WP_093309870.1 or WP_093315190.1.
- D-Ribulose 5-phosphate => 3,4-dihydroxy-2-butanone 4-phosphate + Formate + H+ in the cytosol. 3,4-Dihydroxy-2-butanone-4-phosphate synthase (EC 4.1.99.12), encoded by WP_093310165.1.
- 4-(1-D-Ribitylamino)-5-aminouracil + 3,4-dihydroxy-2-butanone 4-phosphate => 6,7-Dimethyl-8-(1-D-ribityl)lumazine + 2 H2O + Phosphate in the cytosol. Riboflavin synthase (EC 2.5.1.78), encoded by WP_093310163.1 or (WP_093310163.1 and WP_093310166.1).
- 2 6,7-Dimethyl-8-(1-D-ribityl)lumazine => 4-(1-D-Ribitylamino)-5-aminouracil + Riboflavin in the cytosol. Riboflavin synthase (EC 2.5.1.9), encoded by WP_093310163.1 and WP_093310166.1.
- ATP + Riboflavin => ADP + FMN + H+ in the cytosol. Riboflavin kinase (EC 2.7.1.26), encoded by WP_093313341.1.
- ATP + FMN + H+ => Flavin adenine dinucleotide oxidized + Diphosphate in the cytosol. FMN adenylyltransferase (EC 2.7.7.2), encoded by WP_093313341.1.
- Oxidized glutathione + H+ + Nicotinamide adenine dinucleotide phosphate - reduced <=> 2 Reduced glutathione + Nicotinamide adenine dinucleotide phosphate in the cytosol. Glutathione oxidoreductase (EC 1.8.1.7), no gene assigned.
- GTP + H2O => 2-Amino-4-hydroxy-6-(erythro-1,2,3-trihydroxypropyl)dihydropteridine triphosphate + Formate + H+ in the cytosol. GTP cyclohydrolase I (EC 3.5.4.16), encoded by WP_093314907.1.
- 2-Amino-4-hydroxy-6-(erythro-1,2,3-trihydroxypropyl)dihydropteridine triphosphate + H2O => Dihydroneopterin monophosphate + H+ + Diphosphate in the cytosol. Dihydroneopterin triphosphate pyrophosphatase (EC 3.6.1.67), encoded by WP_093311216.1 or WP_093312480.1 or WP_093312526.1 or WP_093314691.1.
- Dihydroneopterin monophosphate + H2O => Dihydroneopterin + Phosphate in the cytosol. Dihydroneopterin monophosphate dephosphorylase (EC 3.6.1.-), encoded by WP_093312480.1 or WP_093312526.1 or WP_093314691.1.
- Dihydroneopterin <=> 6-hydroxymethyl dihydropterin + Glycolaldehyde in the cytosol. Dihydroneopterin aldolase reversible (EC 4.1.2.25), encoded by WP_093314903.1.
- 6-hydroxymethyl dihydropterin + ATP => 6-hydroxymethyl-dihydropterin pyrophosphate + AMP + H+ in the cytosol. 6-hydroxymethyl-dihydropterin pyrophosphokinase (EC 2.7.6.3), no gene assigned.
- GTP + 3 H2O => 2,5-Diamino-6-(ribosylamino)-4-(3H)-pyrimidinone 5'-phosphate + Formate + 2 H+ + Diphosphate in the cytosol. GTP cyclohydrolase II (25drapp) (EC 3.5.4.25), encoded by WP_093310165.1.
- 2,5-Diamino-6-(ribosylamino)-4-(3H)-pyrimidinone 5'-phosphate + H+ + H2O => 5-Amino-6-(5'-phosphoribosylamino)uracil + Ammonium in the cytosol. Diaminohydroxyphosphoribosylaminopryrimidine deaminase (25drapp) (EC 3.5.4.26), no gene assigned.
- 5-Amino-6-(5'-phosphoribosylamino)uracil + H+ + Nicotinamide adenine dinucleotide phosphate - reduced => 5-Amino-6-(5'-phosphoribitylamino)uracil + Nicotinamide adenine dinucleotide phosphate in the cytosol. 5-amino-6-(5-phosphoribosylamino)uracil reductase (EC 1.1.1.193), encoded by WP_093310169.1.
- 5-Amino-6-(5'-phosphoribitylamino)uracil + H2O => 4-(1-D-Ribitylamino)-5-aminouracil + Phosphate in the cytosol. Pyrimidine phosphatase (EC 3.1.3.-), no gene assigned.
- ATP + GTP => AMP + Guanosine 3'-diphosphate 5'-triphosphate + H+ in the cytosol. GTP diphosphokinase (EC 2.7.6.5), encoded by WP_093310146.1 or WP_093313109.1.
- Guanosine 3'-diphosphate 5'-triphosphate + H2O => H+ + Phosphate + Guanosine 3',5'-bis(diphosphate) in the cytosol. Guanosine-5'-triphosphate,3'-diphosphate diphosphatase (EC 3.6.1.40), encoded by WP_093310466.1.
- H2O + Guanosine 3',5'-bis(diphosphate) => GDP + Diphosphate in the cytosol. Guanosine-3',5'-bis(diphosphate) 3'-diphosphatase (EC 3.1.7.2), no gene assigned.
- 4-Amino-5-hydroxymethyl-2-methylpyrimidine + ATP => 4-Amino-2-methyl-5-phosphomethylpyrimidine + ADP + H+ in the cytosol. Hydroxymethylpyrimidine kinase (ATP) (EC 2.7.1.49), encoded by WP_093314814.1.
- H+ + Octanoyl-ACP (n-C8:0ACP) => Acyl carrier protein + Octanoate (protein bound) in the cytosol. Lipoyl(octanoyl) transferase, encoded by WP_093311612.1.
- 3-Methyl-2-oxobutanoate + H2O + 5,10-Methylenetetrahydrofolate => 2-Dehydropantoate + 5,6,7,8-Tetrahydrofolate in the cytosol. 3-methyl-2-oxobutanoate hydroxymethyltransferase (EC 2.1.2.11), encoded by WP_093312037.1 or WP_093312652.1.
- 2-Dehydropantoate + H+ + Nicotinamide adenine dinucleotide phosphate - reduced => Nicotinamide adenine dinucleotide phosphate + (R)-Pantoate in the cytosol. 2-dehydropantoate 2-reductase (EC 1.1.1.169), encoded by WP_093310810.1 or WP_093312654.1.
- H2O + Nicotinamide adenine dinucleotide => AMP + 2 H+ + NMN in the cytosol. NAD diphosphatase (EC 3.6.1.9), encoded by WP_093311369.1.
- ATP + H+ + NMN => Nicotinamide adenine dinucleotide + Diphosphate in the cytosol. Nicotinamide-nucleotide adenylyltransferase (EC 2.7.7.18), encoded by WP_093313064.1.
- ATP + Nicotinamide adenine dinucleotide => ADP + H+ + Nicotinamide adenine dinucleotide phosphate in the cytosol. NAD kinase (EC 2.7.1.23), encoded by WP_093309874.1 or WP_093310376.1.
- ATP + Deamino-NAD+ + Ammonium => AMP + H+ + Nicotinamide adenine dinucleotide + Diphosphate in the cytosol. NAD synthase (nh3) (EC 6.3.1.5), encoded by WP_093313603.1.
- H2O + Nicotinamide => Nicotinate + Ammonium in the cytosol. Nicotinamidase (EC 3.5.1.19), encoded by WP_093310240.1 or WP_093314647.1.
- O-Succinylbenzoyl-CoA => Coenzyme A + 1,4-Dihydroxy-2-naphthoate in the cytosol. Naphthoate synthase (EC 4.1.3.36), no gene assigned.
- 4-Hydroxy-L-threonine + ATP => ADP + H+ + O-Phospho-4-hydroxy-L-threonine in the cytosol. 4-Hydroxy-L-threonine kinase (EC 2.7.1), no gene assigned.
- H2O + O-Phospho-4-hydroxy-L-threonine => 4-Hydroxy-L-threonine + Phosphate in the cytosol. 4-Hydroxy-L-threonine synthase (EC 4.2.3.1), encoded by WP_093310024.1.
- ATP + Pyridoxal => ADP + H+ + Pyridoxal 5'-phosphate in the cytosol. Pyridoxal kinase (EC 2.7.1.35), no gene assigned.
- H2O + Pyridoxal 5'-phosphate => Phosphate + Pyridoxal in the cytosol. Pyridoxal 5-phosphate phosphatase (EC 3.1.3.74), encoded by WP_093310865.1.